One subsystem of EMBL GEMs Thiomicrospira aerophila AL3, a genome-scale metabolic model of Thiomicrospira aerophila AL3: 13 reactions and 6 genes.
The model file names no subsystems; reactions are grouped by the subsystem or pathway that their identifiers have in BiGG, VMH, KEGG or MetaCyc, so a group may be only a fragment of its pathway.

1. N-Acetylneuraminate pyruvate-lyase, EC 2.5.1.56
   N-Acetyl-D-mannosamine + H2O + Phosphoenolpyruvate => N-Acetylneuraminate + Phosphate  (cytosol)
   Genes: WP_006460556.1

2. Murein D,D-carboxypeptidase (murein5p3p) (periplasm), EC 3.4.16.4
   H2O + Two linked disacharide pentapeptide and tripeptide murein units (uncrosslinked, middle of chain) => D-Alanine + Two linked disacharide tetrapeptide and tripeptide murein units (uncrosslinked, middle of chain)  (periplasm)
   Genes: WP_006459904.1

3. Murein L,D-carboxypeptidase (murein4p3p) (periplasm), EC 3.4.17.13
   H2O + Two linked disacharide tetrapeptide and tripeptide murein units (uncrosslinked, middle of chain) => D-Alanine + Two linked disacharide tripeptide murein units (uncrosslinked, middle of chain)  (periplasm)

4. Murein polymerizing transglycosylase
   2 Undecaprenyl-diphospho-N-acetylmuramoyl-(N-acetylglucosamine)-L-ala-D-glu-meso-2,6-diaminopimeloyl-D-ala-D-ala [cytosol] => 2 H+ [cytosol] + 2 Undecaprenyl diphosphate [cytosol] + Two linked disacharide pentapeptide murein units (uncrosslinked, middle of chain) [periplasm]
   Genes: WP_006459719.1 or (WP_006459362.1 and WP_006459719.1)

5. Murein crosslinking transpeptidase 1A:(A2pm->D-ala) (periplasm)
   Two linked disacharide pentapeptide murein units (uncrosslinked, middle of chain) => D-Alanine + Two disacharide linked murein units, pentapeptide crosslinked tetrapeptide (A2pm->D-ala) (middle of chain)  (periplasm)
   Genes: WP_006459719.1 or WP_006459906.1 or WP_006460975.1

6. Murein D,D-carboxypeptidase (murein5px4p) (periplasm), EC 3.4.16.4
   H2O + Two disacharide linked murein units, pentapeptide crosslinked tetrapeptide (A2pm->D-ala) (middle of chain) => D-Alanine + Two disacharide linked murein units, tetrapeptide corsslinked tetrapeptide (A2pm->D-ala) (middle of chain)  (periplasm)
   Genes: WP_006459904.1

7. Murein crosslinking transpeptidase 1B:(A2pm->A2pm) (periplasm)
   Two linked disacharide pentapeptide murein units (uncrosslinked, middle of chain) => D-Alanyl-D-alanine + Two disacharide linked murein units, pentapeptide corsslinked tripeptide (A2pm->A2pm) (middle of chain)  (periplasm)
   Genes: WP_006459719.1

8. Murein D,D-carboxypeptidase (murein5p5p) (periplasm), EC 3.4.16.4
   H2O + Two linked disacharide pentapeptide murein units (uncrosslinked, middle of chain) => D-Alanine + Two linked disacharide pentapeptide and tetrapeptide murein units (uncrosslinked, middle of chain)  (periplasm)
   Genes: WP_006459904.1

9. Murein D,D-carboxypeptidase (murein5p4p) (periplasm), EC 3.4.16.4
   H2O + Two linked disacharide pentapeptide and tetrapeptide murein units (uncrosslinked, middle of chain) => D-Alanine + Two linked disacharide tetrapeptide murein units (uncrosslinked, middle of chain)  (periplasm)
   Genes: WP_006459904.1

10. Murein L,D-carboxypeptidase (murein4p4p) (periplasm), EC 3.4.17.13
   H2O + Two linked disacharide tetrapeptide murein units (uncrosslinked, middle of chain) => D-Alanine + Two linked disacharide tetrapeptide and tripeptide murein units (uncrosslinked, middle of chain)  (periplasm)

11. Murein polymerizing transglycosylase 2 (three linked units)
   Undecaprenyl-diphospho-N-acetylmuramoyl-(N-acetylglucosamine)-L-ala-D-glu-meso-2,6-diaminopimeloyl-D-ala-D-ala [cytosol] + Two linked disacharide pentapeptide murein units (uncrosslinked, middle of chain) [periplasm] => H+ [cytosol] + Undecaprenyl diphosphate [cytosol] + Three linked disacharide pentapeptide murein units (uncrosslinked, middle of chain) [periplasm]
   Genes: WP_006459719.1 or (WP_006459362.1 and WP_006459719.1)

12. Murein crosslinking transpeptidase 1A:(A2pm->D-ala) (periplasm)
   Three linked disacharide pentapeptide murein units (uncrosslinked, middle of chain) => 2 D-Alanine + Three disacharide linked murein units (pentapeptide crosslinked tetrapeptide (A2pm->D-ala) tetrapeptide corsslinked tetrapeptide (A2pm->D-ala)) (middle of chain)  (periplasm)
   Genes: WP_006459719.1 or WP_006459906.1 or WP_006460975.1

13. Murein D,D-carboxypeptidase (murein5px4px4p) (periplasm), EC 3.4.16.4
   H2O + Three disacharide linked murein units (pentapeptide crosslinked tetrapeptide (A2pm->D-ala) tetrapeptide corsslinked tetrapeptide (A2pm->D-ala)) (middle of chain) => D-Alanine + Three disacharide linked murein units (tetrapeptide crosslinked tetrapeptide (A2pm->D-ala) & tetrapeptide corsslinked tetrapeptide (A2pm->D-ala)) (middle of chain)  (periplasm)
   Genes: WP_006459904.1

Subsystem: Murein Biosynthesis